Acetoin degradation in Streptomyces davaonensis JCM 4913

Class: Ketone degradation. Proteins placed by automatic annotation (unreviewed entries).

Other members. Genes: BN159_3990 (K4R6Q4)
